Gut microbiome atlas model msp_1437: One carbon pool by folate
Organism: unclassified Lachnoclostridium (metagenomic species pangenome msp_1437)
4 reactions.
The model file names no subsystems; reactions are grouped by the subsystem or pathway that their identifiers have in BiGG, VMH, KEGG or MetaCyc, so a group may be only a fragment of its pathway.

reaction | equation | compartment | EC | gene rule | PMID
rxn04954: 5-methyltetrahydrofolate:NAD+ oxidoreductase | NADH + H+ + 5-10-Methylenetetrahydrofolate → NAD + 5-Methyltetrahydrofolate | cytosol | 1.5.1.20 | - | -
rxn00690: Formate:tetrahydrofolate ligase (ADP-forming) | ATP + Formate + Tetrahydrofolate → ADP + Phosphate + 10-Formyltetrahydrofolate | cytosol | 3.5.4.9, 6.3.4.3 | - | -
rxn06538: 10-Formyltetrahydrofolate:L-methionyl-tRNA N-formyltransferase | 10-Formyltetrahydrofolate + L-Methionyl-tRNA → H+ + Tetrahydrofolate + N-Formylmethionyl-tRNA | cytosol | 2.1.2.9 | - | -
rxn14120: 5,6,7,8-Tetrahydrofolate:NAD+ oxidoreductase | 2 NAD + Tetrahydrofolate ⇌ 2 NADH + 2 H+ + Folate | cytosol | 1.5.1.3 | - | -